# Butanoate metabolism - Acidihalobacter prosperus
KEGG pathway aprs00650
Organism: Acidihalobacter prosperus (Prokaryotes > Bacteria > other Gammaproteobacteria > Acidihalobacter)
The steps and any description are KEGG's general ones. This genome's genes are matched to them by orthology.
Class: Metabolism > Carbohydrate metabolism

## GABA (gamma-Aminobutyrate) shunt (module M00027, partly present)
1) L-Glutamate => 4-Aminobutanoate. L-Glutamate <=> 4-Aminobutanoate + CO2 (R00261, EC 4.1.1.15). Catalysed by glutamate decarboxylase: BI364_04395.
2) 4-Aminobutanoate <=> Succinate semialdehyde. Reaction R01648 or R10178. No gene is listed for this step.
3) Succinate semialdehyde => Succinate. Succinate semialdehyde + NAD+ + H2O <=> Succinate + NADH + H+ (R00713, EC 1.2.1.16). Catalysed by succinate-semialdehyde dehydrogenase / glutarate-semialdehyde dehydrogenase: BI364_02920, BI364_03105. Alternatively: Succinate semialdehyde + NADP+ + H2O <=> Succinate + NADPH + H+ (R00714, EC 1.2.1.16, 1.2.1.79). Catalysed by succinate-semialdehyde dehydrogenase / glutarate-semialdehyde dehydrogenase: BI364_02920, BI364_03105.

## Further reactions
Acetyl-CoA <=> Acetoacetyl-CoA. 2 Acetyl-CoA <=> CoA + Acetoacetyl-CoA (R00238, EC 2.3.1.9). Catalysed by acetyl-CoA C-acetyltransferase: BI364_06195.
Acetoacetate <=> (R)-3-Hydroxybutanoate. (R)-3-Hydroxybutanoate + NAD+ <=> Acetoacetate + NADH + H+ (R01361, EC 1.1.1.30). Catalysed by 3-hydroxybutyrate dehydrogenase: BI364_06200.
Acetoacetate => Acetoacetyl-CoA. ATP + Acetoacetate + CoA <=> AMP + Diphosphate + Acetoacetyl-CoA (R01357, EC 6.2.1.16). Catalysed by acetoacetyl-CoA synthetase: BI364_06190.
Succinate <=> Fumarate. Quinone + Succinate <=> Hydroquinone + Fumarate (R02164, EC 1.3.5.1). Catalysed by succinate dehydrogenase flavoprotein subunit: BI364_09340; succinate dehydrogenase iron-sulfur subunit: BI364_09335; succinate dehydrogenase cytochrome b subunit: BI364_09350; succinate dehydrogenase membrane anchor subunit: BI364_09345; succinate dehydrogenase flavoprotein subunit: BI364_08730; succinate dehydrogenase iron-sulfur subunit: BI364_08770; succinate dehydrogenase subunit C: BI364_08765; succinate dehydrogenase subunit D: BI364_08760.
Pyruvate => (S)-2-Acetolactate. (S)-2-Acetolactate + CO2 <=> 2 Pyruvate (R00226, EC 2.2.1.6). Catalysed by acetolactate synthase I/II/III large subunit: BI364_03110, BI364_10935; acetolactate synthase I/III small subunit: BI364_10930.
